# Protein homeostasis > autophagy > initiation complex

Organism: Solanum lycopersicum
Source: MapMan bin assignment (MapMan store resource 539)

Protein homeostasis > autophagy > initiation complex > kinase component ATG1 (3):
- LOC101247744 (serine/threonine-protein kinase ATG1c)
- LOC101265495 (serine/threonine-protein kinase ATG1c-like)
- LOC101268335 (serine/threonine-protein kinase ATG1t)

Protein homeostasis > autophagy > initiation complex > accessory component ATG13 (2):
- LOC101244264 (autophagy-related protein 13)
- Solyc06g072980

Protein homeostasis > autophagy > initiation complex > multifunctional scaffold component ATG11 (1):
- LOC101251393 (autophagy-related protein 11)

Protein homeostasis > autophagy > initiation complex > accessory component ATG101 (2):
LOC101253244, LOC101263274

Identifier: 19.3.1
Parent bin: Protein homeostasis > autophagy
Child terms with annotated genes: Protein homeostasis > autophagy > initiation complex > kinase component ATG1 (3); Protein homeostasis > autophagy > initiation complex > accessory component ATG13 (2); Protein homeostasis > autophagy > initiation complex > multifunctional scaffold component ATG11 (1); Protein homeostasis > autophagy > initiation complex > accessory component ATG101 (2)
